Overlap between signal transduction pathways contributing to LMNA laminopathies
Pan troglodytes pathway, WikiPathways WP4879
This pathway was inferred from Homo sapiens pathway WP4879.gpml (WP4879_r134355) with a 96.0% conversion rate.
Classified as: progeria; familial partial lipodystrophy; cardiomyopathy; disease pathway; Emery-Dreifuss muscular dystrophy

Laminopathies resulting form a range of LMNA mutations result in a range of tissue specific phenotypes. These rare diseases may be attributed to a symptomatic overlap characterized by the convergence of lamin A downstream signaling pathways. Lamin A is expressed in differentiating cells and thus this pathway highlights the major molecular signaling pathways misregulated during hMSC differentiation due to varying LMNA mutations.

How the pathway is wired (the order is not curated; it follows the arrows of the diagram):
1. Muscle fibers [nucleus] is converted to Dilated cardiomyopathy [nucleus] (with Sacromeres [nucleus])
2. (MAOB, MAOA) is converted to ROS
3. ROS stimulates [Oxidative damage]
4. [Oxidative damage] is converted to Contractile impairment Myofiber defects Cell death
5. [Oxidative damage] is converted to Preadipocyte senescence
6. LMNA -> CaaX group (LMNA) (transcription/translation)
7. CaaX group (LMNA) is converted to CaaX group (LMNA) (catalysed by FNTA)
8. CaaX group (LMNA) is converted to (C, LMNA) (catalysed by ZMPSTE24; this step cleaves aaX)
9. (C, LMNA) is converted to (LMNA, C) (catalysed by ICMT)
10. (LMNA, C) is converted to LMNA [nucleus] + LMNA (catalysed by ZMPSTE24; this step cleaves 15 amino acids (C))
11. LMNA [nucleus] is converted to NUCLEAR LAMINA (LMNA) + LMNA [nucleus]
12. NUCLEAR LAMINA (LMNA) binds LINC complex [nucleus]
13. LINC complex [nucleus] binds ACTB [nucleus] (lamin A binds to G actin; PMID 23644458)
14. ACTB [nucleus] leads to Rho mediated actin polymerization (dashed line)
15. Rho mediated actin polymerization is converted to Decreased nuclear stability / abnormal morphology / impaired mechanotransduction/ decreased cytoskeletal stiffness (catalysed by Cell stimulation; dashed line)
16. Decreased nuclear stability / abnormal morphology / impaired mechanotransduction/ decreased cytoskeletal stiffness inhibits [Canonical NF-KB pathway]
17. [Canonical NF-KB pathway] is converted to [Apoptosis] (PMID 22103516)
18. Null mutations inhibits ZMPSTE24
19. CTNNB1 is converted to CTNNB1 (catalysed by GSK3B)
20. CTNNB1 is converted to LMNA [nucleus]
21. CTNNB1 is converted to CTNNB1
22. CTNNB1 is converted to 26S proteasome degradation
23. LMNA [nucleus] is converted to Lamin A intranuclear foci [nucleus]
24. LMNA [nucleus] binds CTNNB1 [nucleus]
25. CTNNB1 [nucleus] binds LEF1:TCF7:CTNNB1 complex
26. LEF1:TCF7:CTNNB1 complex stimulates Wnt target genes (WNT7B, WNT10B)
27. Wnt target genes (WNT7B, WNT10B) stimulates RUNX2 [nucleus] (dashed line)
28. Wnt target genes (WNT7B, WNT10B) stimulates Myogenic differentiation
29. Wnt target genes (WNT7B, WNT10B) inhibits PPARG [nucleus] (this step inhibits CEBPA [nucleus])
30. RUNX2 [nucleus] is converted to Osteogenic genes [nucleus] (modified by LMNA [nucleus])
31. Osteogenic genes [nucleus] is converted to Skeletal dysplasia / increased fatty deposits in bone marrow (dashed line)
32. PPARG [nucleus] inhibits LEF1:TCF7:CTNNB1 complex
33. PPARG [nucleus] leads to CEBPA [nucleus] (stimulated by LMNA [nucleus]; catalysed by (CEBPD, CEBPB); this step -> Adipocyte genes [nucleus] (transcription/translation))
34. CEBPA [nucleus] leads to PPARG [nucleus]
35. LMNA is converted to Overexpression of proteins involved in oxidative metabolism [mitochondria] (this step stimulates (MAOB, MAOA); dashed line)
36. LMNA is converted to NUCLEAR LAMINA (LMNA)
37. Overexpression of proteins involved in oxidative metabolism [mitochondria] is converted to ROS
38. LMNA is converted to Restrictive dermopathy (dashed line)
39. mechanical force is converted to Cytoskeleton
40. Cytoskeleton binds LINC complex [nucleus] + Decreased nuclear stability / abnormal morphology / impaired mechanotransduction/ decreased cytoskeletal stiffness
41. LMNA is converted to [Hutchinson-Gilford progeria syndrome]
42. LMNA stimulates (TLE1, HES1, HES5)
43. LMNA stimulates RUNX2 [nucleus] (causes a decrease in RUNX2 expression = decrease in osteogenic gene expression)
44. LMNA stimulates SPP1 (dashed line)
45. (TLE1, HES1, HES5) stimulates [Notch signaling] (dashed line)
46. [Notch signaling] stimulates (GSK3B, CSNK1A1, CTNNB1, CSNK1A1L, APC, AXIN1)
47. [Notch signaling] is converted to NOTCH1
48. [Notch signaling] leads to NOTCH1:EMD complex
49. NOTCH1 inhibits LEF1:TCF7:CTNNB1 complex
50. NOTCH1:EMD complex inhibits Notch target genes [nucleus]
51. SPP1 stimulates RUNX2 [nucleus]
52. SPP1 inhibits (CEBPD, CEBPB)
53. LMNA [nucleus] binds LEMD3 [nucleus]
54. LEMD3 [nucleus] is converted to LEMD3 [endoplasmic reticulum]
55. EMD [nucleus] modifies ACTB [nucleus] (Emerin binds to F-actin --> stabilisation --> modifies actin polymerisation as less stability when emerin is mislocalised --> less to bind to f-actin - impaired polymerisation = impaired MLK1 nuclear translocation; PMID 16115815)
56. EMD [nucleus] stimulates LMNA [nucleus]
57. EMD [nucleus] binds CTNNB1 [nucleus] + CTNNB1 (PMID 16858403)
58. EMD [nucleus] inhibits LEF1:TCF7:CTNNB1 complex
59. EMD [nucleus] leads to EMD
60. EMD [nucleus] stimulates PPARG [nucleus] (dashed line)
61. (SMAD3, SMAD2, LEMD3) inhibits [TGFB signaling]
62. [TGFB signaling] stimulates (BMP2, TGFB1)
63. [TGFB signaling] stimulates TGFB2 (this step stimulates MSTN)
64. (BMP2, TGFB1) stimulates JUNB (inhibited by NOTCH1)
65. JUNB stimulates RUNX2 [nucleus]
66. TGFB2 stimulates Akt/mTOR signaling
67. TGFB2 leads to Tissue fibrosis in straited muscle (dashed line)
68. Akt/mTOR signaling inhibits Myogenic differentiation
69. Tissue fibrosis in straited muscle leads to [Arrhythmogenic right ventricular cardiomyopathy/ dilated cardiomyopathy]
70. Adipogenic stimuli e.g. glutocorticoids inhibits [Wnt signaling] (dashed line)
71. Adipogenic stimuli e.g. glutocorticoids stimulates (CEBPD, CEBPB) (catalysed by NOTCH1; dashed line)
72. [Wnt signaling] inhibits (GSK3B, CSNK1A1, CTNNB1, CSNK1A1L, APC, AXIN1) (PMID 15165456, 23016862)
73. MSTN inhibits Myogenic differentiation
74. LMNA [nucleus] binds EMD [nucleus]
75. LMNA [nucleus] stimulates [MAPK/ERK signaling] [nucleus]
76. EMD [nucleus] binds EMD [nucleus]
77. Adipocyte genes [nucleus] is converted to Impaired expansion/ differentiation of WAT (catalysed by AGO2:TARBP2:DICER1:ptr-mir-33b (MIR33B) complex; dashed line)
78. Impaired expansion/ differentiation of WAT is converted to Dunnigan-type familial partial lipodystrophy (dashed line)
79. HDAC1:RB1 complex binds LAP2A:LMNA:EMD complex
80. HDAC1:RB1 complex inhibits Rb proteasomal degradation [nucleus]
81. HDAC1 [nucleus] is converted to HDAC1 [nucleus]
82. MYOD1:HDAC1 complex inhibits Myogenic differentiation targets [nucleus]
83. MYOD1 [nucleus] binds MYOD1 [nucleus]
84. MYOD1 [nucleus] is converted to MYOD1 [nucleus]
85. MYOD1 [nucleus] stimulates Myogenic differentiation targets [nucleus]
86. RB1:E2F1:HDAC1 complex inhibits S phase proteins Apoptosis [nucleus]
87. CREBBP [nucleus] catalyses Histones [nucleus]
88. Histones [nucleus] cleaves Histones [nucleus] (catalysed by NAP1L1 [nucleus])
89. E2F1:KAT2B complex stimulates S phase proteins Apoptosis [nucleus]
90. E2F1 [nucleus] leads to E2F1 [nucleus]
91. E2F1 [nucleus] is converted to Ubiquitin-mediated proteasome degradation [nucleus]
92. E2F1 [nucleus] is converted to E2F1 [nucleus]
93. RB1 [nucleus] is converted to RB1 [nucleus] (catalysed by CDK4 [nucleus])
94. RB1 [nucleus] binds RB1 [nucleus] (catalysed by CDKN1A [nucleus])
95. PPARG [nucleus] -> PPARG [nucleus] (transcription/translation) (inhibited by (SREBF1, LMNA))
96. Myogenic differentiation targets; Histones leads to Cell cycle Biochemical block / Apoptosis [nucleus]
97. Cell cycle Biochemical block / Apoptosis [nucleus] leads to Impaired myoblast differentiation / myofiber degeneration
98. Impaired myoblast differentiation / myofiber degeneration leads to [Emery-Dreifuss muscular dystrophy]
99. MIRLET7B [nucleus] stimulates HMGA2 [nucleus]
100. MIRLET7B [nucleus] is converted to Terminal differentiation [nucleus] (dashed line)
101. ptr-mir-33b (MIR33B) is converted to AGO2:TARBP2:DICER1:ptr-mir-33b (MIR33B) complex
102. AGO2:TARBP2:DICER1:ptr-mir-33b (MIR33B) complex stimulates CEBPA [nucleus]
103. AGO2:TARBP2:DICER1:ptr-mir-33b (MIR33B) complex stimulates PPARG [nucleus]
104. AGO2:TARBP2:DICER1:ptr-mir-33b (MIR33B) complex stimulates HMGA2 (downregulated in the presence of MIR33B)
105. HMGA2 is converted to Clonal expansion [nucleus]
106. [SREBP Signaling] is converted to (ptr-mir-33b (MIR33B), SREBF1)
107. (ptr-mir-33b (MIR33B), SREBF1) is converted to (SREBF1, LMNA)
108. LMNA [nucleus] stimulates [TGFB signaling] (PMID 16115815)
109. [TGFB signaling] stimulates [MAPK/ERK signaling]
110. [TGFB signaling] stimulates [PI3K-AKT-mTOR signaling]
111. [MAPK/ERK signaling] stimulates [PI3K-AKT-mTOR signaling]
112. [PI3K-AKT-mTOR signaling] is converted to LMNA [nucleus]
113. [PI3K-AKT-mTOR signaling] is converted to (TNFRSF11B, CTSK)
114. (TNFRSF11B, CTSK) leads to Increased osteoclastogenesis / osteoblast differentiation / ex matrix remodeling
115. Increased osteoclastogenesis / osteoblast differentiation / ex matrix remodeling is converted to Mandibuloacral dysplasia A

Also drawn, without a connecting line: TCF7L1 [nucleus]; TCF7L2 [nucleus]

Members (57): CREBBP, KAT2B, LMNA, SMAD3, MSTN, WNT7B, CDKN1A, MIRLET7B, JUNB, SMAD2, NOTCH1, BMP2, TGFB1, LEMD3, GSK3B, CSNK1A1, CTNNB1, CSNK1A1L, APC, AXIN1, LEF1, TCF7, TCF7L2, TCF7L1, ZMPSTE24, ICMT, FNTA, SREBF1, MIR33B, HMGA2, TLE1, HES1, HES5, EMD, WNT10B, PPARG, CEBPA, CEBPD, CEBPB, AGO2, TARBP2, DICER1, MYOD1, TNFRSF11B, MAOB, NAP1L1, RB1, CTSK, TGFB2, MAOA, CDK4, HDAC1, ACTB, RUNX2, LAP2A, SPP1, E2F1

Compounds: C (CHEBI:17376)

Linked pathways: Wnt signaling; SREBP Signaling; Hutchinson-Gilford progeria syndrome; Notch signaling; PI3K-AKT-mTOR signaling; Emery-Dreifuss muscular dystrophy; Oxidative damage; MAPK/ERK signaling; Arrhythmogenic right ventricular cardiomyopathy/ dilated cardiomyopathy; Canonical NF-KB pathway; Apoptosis; TGFB signaling
Diagram labels: Legend; Farnesyl group; CH3; Phosphate; Human MSC; Ubiquitin; Acetyl group; Process with unknown interacting molecules; Laminopathic signaling; Osteoblast progenitor; Mis-localization to the ER; Altered lamin A Akt mediated phosphorylation / degradation; Increased stimulation of the + feedback mechanism in ZMPSTE -/- cells; Adipocyte progenitor; Myocyte progenitor; Cardiomyocyte; G1 Phase; RISC complex; Terminal differentiation; + feedback; Proliferation; S phase; G1/ S phase transition; Co-localisation
Notes on components:
- CREBBP: involved in the acetylation of MYOD1, enabling it to activate myogenic differentiation targets
- CREBBP: acetylates histones
- MIRLET7B: targets HMGA2, decreasing it --> high amounts in mature adipocytes
- LMNA: Single point mutations = AD-EMD
- ptr-mir-33b (MIR33B): intronic microRNA located within the genes encoding SREBP are transcribed in concert with their host genes and function alongside them to regulate cholesterol/FA and glucose metabolism
- ptr-mir-33b (MIR33B): MIR33b is highly induced upon differentiation of human preadipocytes + SREBP1
- ptr-mir-33b (MIR33B): inhibition of MiR-33b enhances lipid droplet accumilation + its overexpression impaired preadipocyte proliferation + PPARG activation --> may be mediated by targeting HMGA2/CDK6+ others
- ptr-mir-33b (MIR33B): overexpression of miR-33b causes reduced preadipocyte proliferation and impaired differentiation e inhibition of miR-33b enhanced lipid accumulation in differentiating adipocytes
- ptr-mir-33b (MIR33B): negative regulator of adipogenesis, despite being highly upregulated during the later stages of adipocyte differentiation.
- LMNA: LMNA heterozygous splicing mutation --> loss of exon 11 results in a truncated pre lamin A - removal of Carboxyl terminal motif - interaction with other proteins - disrupted function
- LMNA: can also result from ZMPSTE24 mutations - premature stop codon - no propper processing of lamin A - can also result from null mutations
- HMGA2: chromatin remodeling factor--> important role in the clonal-expansion phase of adipogenesis - may be able to control critical genes involved in cellular proliferation--> loss of HMGA2 impairs adipocyte differentiation
- HMGA2: overexpression of miR33B caused a significant reduction in HMGA2
- HMGA2: HMGA2 is induced during the clonal-expansion phase of adipogenesis but reduced following terminal differentiation
- WNT10B: upregulation will stimulate wnt signaling to down regulate adipogenesis
- PPARG: is down regulated following overexpression of miR33B
- CEBPA: is down regulated following overexpression of miR33B
- CEBPB: activated in early stages of adipogenesis --> activates transcription of PPARG and CEBPA by binding to promoter region in later stages of adipogenesis as are anti mitotic- promote terminal differentiation
- TNFRSF11B: anti-osteoclastogenic cytokine
- NAP1L1: removes acetylated histones providing an open structure of the chromatin
- TGFB2: lmna H222P mutation - modified interaction with TGFB2 - activation of Akt/mTOR signaling
- TGFB2: is elavated in EDMD
- LMNA: mutated lamin A- impairements with emerin bidning - involved in its mislocalisation
- LMNA: lmna mutation R527H/ farnesylated laminA = MADA - increased TGFB2
- [TGFB signaling]: overexpression = tissue fibrosis
- [TGFB signaling]: lmna null/ mutated = deregulation of TGFB/smad pathway
- EMD: mis-localisation to the ER with lamin A mutations = no propper nuclear localisation
- EMD: Q133H mutation showed no significant binding to f-actin
- EMD: loss of emerin leads to dysregulation of myoD pathway
- PPARG: Novel F388L mutation is associated with a form of partial lipodystrophy
Literature for components:
- LMNA: PMID 24459210
- CDKN1A: PMID 11285237
- MIRLET7B: PMID 19324969
- JUNB: PMID 12370805
- NOTCH1: PMID 12960086
- SREBF1: PMID 11929849
- ptr-mir-33b (MIR33B): PMID 26830228
- LMNA: PMID 11929849
- [SREBP Signaling]: PMID 8156598
- LMNA: PMID 15317753
- [Notch signaling]: PMID 18371421
- WNT10B: PMID 19008118
- CEBPD: PMID 12006103
- CEBPB: PMID 8175923
- DICER1: PMID 19342379
- [PI3K-AKT-mTOR signaling]: PMID 25823658
- MAOB: PMID 20716577
- NAP1L1: PMID 11285237
- CTSK: PMID 25823658
- TGFB2: PMID 29693488
- [MAPK/ERK signaling]: PMID 17446932
- CDK4: PMID 16478798
- RB1: PMID 17227891
- LMNA: PMID 18847334
- RUNX2: PMID 19587107
- [TGFB signaling]: PMID 16115815
- EMD: PMID 15328537
- PPARG: PMID 12453919
- SPP1: PMID 24123709
References:
- Markiewicz E et al. (2006) The inner nuclear membrane protein emerin regulates beta-catenin activity by restricting its accumulation in the nucleus. EMBO J. PMID 16858403
- Van Berlo JH et al. (2005) A-type lamins are essential for TGF-beta1 induced PP2A to dephosphorylate transcription factors. Hum Mol Genet. PMID 16115815
- Hirano H et al. (2011) Sensing actin dynamics: structural basis for G-actin-sensitive nuclear import of MAL. Biochem Biophys Res Commun. PMID 21964294
- Sinensky M et al. (1994) The processing pathway of prelamin A. J Cell Sci. PMID 8175923
- Chen, Q et al. (2014) An Osteopontin-Integrin Interaction Plays a Critical Role in Directing Adipogenesis and Osteogenesis by Mesenchymal Stem Cells Stem Cells. PMID 24123709
- Rivas D et al. (2009) Accelerated features of age-related bone loss in zmpste24 metalloproteinase-deficient mice. J Gerontol A Biol Sci Med Sci. PMID 19587107
- Lee KS et al. (2002) Both the Smad and p38 MAPK pathways play a crucial role in Runx2 expression following induction by transforming growth factor-beta and bone morphogenetic protein. Oncogene. PMID 12370805
- Martínez-Balbás MA et al. (2000) Regulation of E2F1 activity by acetylation. EMBO J. PMID 10675335
- Wang X et al. (1994) SREBP-1, a membrane-bound transcription factor released by sterol-regulated proteolysis. Cell. PMID 8156598
- Akter R et al. (2009) Effect of lamin A/C knockdown on osteoblast differentiation and function. J Bone Miner Res. PMID 18847334
- Pratt AJ et al. (2009) The RNA-induced silencing complex: a versatile gene-silencing machine. J Biol Chem. PMID 19342379
- Bakay M et al. (2006) Nuclear envelope dystrophies show a transcriptional fingerprint suggesting disruption of Rb-MyoD pathways in muscle regeneration. Brain. PMID 16478798
- Guo L et al. (2015) Transcriptional regulation of adipocyte differentiation: a central role for CCAAT/enhancer-binding protein (C/EBP) β. J Biol Chem. PMID 25451943
- Maraldi NM et al. (2010) Laminopathies and A-type lamin-associated signalling pathways. Adv Enzyme Regul. PMID 19917303
- Brack AS et al. (2008) A temporal switch from notch to Wnt signaling in muscle stem cells is necessary for normal adult myogenesis. Cell Stem Cell. PMID 18371421
- Lee B et al. (2017) Emerin suppresses Notch signaling by restricting the Notch intracellular domain to the nuclear membrane. Biochim Biophys Acta Mol Cell Res. PMID 27865926
- Luo YB et al. (2014) Normal and aberrant splicing of LMNA. J Med Genet. PMID 24459210
- Pekovic, V et al. (2007) Nucleoplasmic LAP2alpha-lamin A Complexes Are Required to Maintain a Proliferative State in Human Fibroblasts J Cell Biol. PMID 17227891
- Mal A et al. (2001) A role for histone deacetylase HDAC1 in modulating the transcriptional activity of MyoD: inhibition of the myogenic program. EMBO J. PMID 11285237
- Navarro CL et al. (2004) Lamin A and ZMPSTE24 (FACE-1) defects cause nuclear disorganization and identify restrictive dermopathy as a lethal neonatal laminopathy. Hum Mol Genet. PMID 15317753
- Aberle H et al. (1997) beta-catenin is a target for the ubiquitin-proteasome pathway. EMBO J. PMID 9233789
- Ramji DP et al. (2002) CCAAT/enhancer-binding proteins: structure, function and regulation. Biochem J. PMID 12006103
- Voronkov A et al. (2013) Wnt/beta-catenin signaling and small molecule inhibitors. Curr Pharm Des. PMID 23016862
- Peinado JR et al. (2011) Proteomic profiling of adipose tissue from Zmpste24-/- mice, a model of lipodystrophy and premature aging, reveals major changes in mitochondrial function and vimentin processing. Mol Cell Proteomics. PMID 21828285
- Sciaudone M et al. (2003) Notch 1 impairs osteoblastic cell differentiation. Endocrinology. PMID 12960086
- Evangelisti C et al. (2015) Modulation of TGFbeta 2 levels by lamin A in U2-OS osteoblast-like cells: understanding the osteolytic process triggered by altered lamins. Oncotarget. PMID 25823658
- Holaska JM et al. (2004) Emerin caps the pointed end of actin filaments: evidence for an actin cortical network at the nuclear inner membrane. PLoS Biol. PMID 15328537
- Price NL et al. (2016) SREBP-1c/MicroRNA 33b Genomic Loci Control Adipocyte Differentiation. Mol Cell Biol. PMID 26830228
- Lloyd DJ et al. (2002) A novel interaction between lamin A and SREBP1: implications for partial lipodystrophy and other laminopathies. Hum Mol Genet. PMID 11929849
- Dechat T et al. (2000) Lamina-associated polypeptide 2alpha binds intranuclear A-type lamins. J Cell Sci. PMID 10984438
- Bernasconi P et al. (2018) Elevated TGF β2 serum levels in Emery-Dreifuss Muscular Dystrophy: Implications for myocyte and tenocyte differentiation and fibrogenic processes. Nucleus. PMID 29693488
- Akiyama T (2000) Wnt/beta-catenin signaling. Cytokine Growth Factor Rev. PMID 10959075
- Ostlund C et al. (2001) Properties of lamin A mutants found in Emery-Dreifuss muscular dystrophy, cardiomyopathy and Dunnigan-type partial lipodystrophy. J Cell Sci. PMID 11792809
- Scaffidi P et al. (2008) Lamin A-dependent misregulation of adult stem cells associated with accelerated ageing. Nat Cell Biol. PMID 18311132
- De Boer J et al. (2004) Effects of Wnt signaling on proliferation and differentiation of human mesenchymal stem cells. Tissue Eng. PMID 15165456
- Melcon G et al. (2006) Loss of emerin at the nuclear envelope disrupts the Rb1/E2F and MyoD pathways during muscle regeneration. Hum Mol Genet. PMID 16403804
- Sun T et al. (2009) MicroRNA let-7 regulates 3T3-L1 adipogenesis. Mol Endocrinol. PMID 19324969
- Lombardi ML et al. (2011) Keeping the LINC: the importance of nucleocytoskeletal coupling in intracellular force transmission and cellular function. Biochem Soc Trans. PMID 22103516
- Pekovic V et al. (2007) Nucleoplasmic LAP2alpha-lamin A complexes are required to maintain a proliferative state in human fibroblasts. J Cell Biol. PMID 17227891
- Christodoulides C et al. (2009) Adipogenesis and WNT signalling. Trends Endocrinol Metab. PMID 19008118
- Lammerding J et al. (2004) Lamin A/C deficiency causes defective nuclear mechanics and mechanotransduction. J Clin Invest. PMID 14755334
- Menazza S et al. (2010) Oxidative stress by monoamine oxidases is causally involved in myofiber damage in muscular dystrophy. Hum Mol Genet. PMID 20716577
- Hegele RA et al. (2002) PPARG F388L, a transactivation-deficient mutant, in familial partial lipodystrophy. Diabetes. PMID 12453919
- Muchir A et al. (2007) Activation of MAPK pathways links LMNA mutations to cardiomyopathy in Emery-Dreifuss muscular dystrophy. J Clin Invest. PMID 17446932
- Hah J et al. (2019) Deciphering Nuclear Mechanobiology in Laminopathy. Cells. PMID 30862117
- Ho CY et al. (2013) Lamin A/C and emerin regulate MKL1-SRF activity by modulating actin dynamics. Nature. PMID 23644458